Pathway: Phenylalanine metabolism - Actimicrobium sp. CCC2.4
KEGG pathway actb00360
Organism: Actimicrobium sp. CCC2.4 (Prokaryotes > Bacteria > Betaproteobacteria > Actimicrobium)
The steps and any description are KEGG's general ones. This genome's genes are matched to them by orthology.
Class: Metabolism > Amino acid metabolism

[Reactions]
* 2-(1,2-Epoxy-1,2-dihydrophenyl)acetyl-CoA <=> 2-Oxepin-2(3H)-ylideneacetyl-CoA (R09837, EC 5.3.3.18). Catalysed by 2-(1,2-epoxy-1,2-dihydrophenyl)acetyl-CoA isomerase: RHM62_14755.
* 3-Oxo-5,6-dehydrosuberyl-CoA => 5-Carboxy-2-pentenoyl-CoA. 3-Oxo-5,6-dehydrosuberyl-CoA + CoA <=> 5-Carboxy-2-pentenoyl-CoA + Acetyl-CoA (R09839, EC 2.3.1.223). Catalysed by 2-(1,2-epoxy-1,2-dihydrophenyl)acetyl-CoA isomerase: RHM62_14755.
* 5-Carboxy-2-pentenoyl-CoA => (3S)-3-Hydroxyadipyl-CoA. 5-Carboxy-2-pentenoyl-CoA + H2O <=> (3S)-3-Hydroxyadipyl-CoA (R06942, EC 4.2.1.17). Catalysed by enoyl-CoA hydratase: RHM62_00030.
* (3S)-3-Hydroxyadipyl-CoA => 3-Oxoadipyl-CoA. (3S)-3-Hydroxyadipyl-CoA + NAD+ <=> 3-Oxoadipyl-CoA + NADH + H+ (R06941, EC 1.1.1.157). Catalysed by 3-hydroxybutyryl-CoA dehydrogenase: RHM62_17835.
* Phenylpyruvate <=> L-Phenylalanine. L-Phenylalanine + 2-Oxoglutarate <=> Phenylpyruvate + L-Glutamate (R00694, EC 2.6.1.57, 2.6.1.9). Catalysed by histidinol-phosphate aminotransferase: hisC (RHM62_00275), hisC (RHM62_17595); aromatic-amino-acid transaminase: RHM62_10555.
* D-Phenylalanine => Phenylpyruvate. D-Phenylalanine + H2O + Quinone <=> Phenylpyruvate + Ammonia + Hydroquinone (R01374, EC 1.4.5.1). Catalysed by D-amino-acid dehydrogenase: RHM62_05540, RHM62_10865.
* Phenylpyruvate => 2-Hydroxyphenylacetate. Phenylpyruvate + Oxygen <=> 2-Hydroxyphenylacetate + CO2 (R01372, EC 1.13.11.27). Catalysed by 4-hydroxyphenylpyruvate dioxygenase: hppD (RHM62_03250).
* D-Phenylalanine <=> Phenylpyruvate. D-Phenylalanine + 2-Oxoglutarate <=> Phenylpyruvate + D-Glutamate (R01582, EC 2.6.1.21). Catalysed by D-alanine transaminase: RHM62_02840.
* 2-Phenylacetamide => Phenylacetic acid. 2-Phenylacetamide + H2O <=> Phenylacetic acid + Ammonia (R02540, EC 3.5.1.4). Catalysed by amidase: RHM62_04690, RHM62_04805, RHM62_18355.
* L-Phenylalanine => 2-Phenylacetamide. L-Phenylalanine + Oxygen <=> 2-Phenylacetamide + CO2 (R00698, EC 1.11.1.21). Catalysed by catalase-peroxidase: katG (RHM62_10665).
* L-Phenylalanine => Phenethylamine. L-Phenylalanine <=> Phenethylamine + CO2 (R00699, EC 4.1.1.28). Catalysed by aromatic-L-amino-acid/L-tryptophan decarboxylase: RHM62_11620.
* L-Phenylalanine => L-Tyrosine. Tetrahydrobiopterin + L-Phenylalanine + Oxygen <=> Dihydrobiopterin + L-Tyrosine + H2O (R01795, EC 1.14.16.1). Catalysed by phenylalanine-4-hydroxylase: phhA (RHM62_03255).
